Organism: Bradyrhizobium frederickii. Proteins placed by automatic annotation (unreviewed entries).

Sub-pathway: (S)-tetrahydrodipicolinate from L-aspartate
Step 1 of 4: aspartate kinase (EC 2.7.2.4). Genes: E4K66_31845 (A0A4Y9KV69)
  L-aspartate + ATP = 4-phospho-L-aspartate + ADP [RHEA:23776]
Step 2 of 4: aspartate-semialdehyde dehydrogenase (EC 1.2.1.11). Genes: asd (E4K66_35415, A0A4Y9KVH4), asd (E4K66_28780, A0A4Y9KZI2)
  L-aspartate 4-semialdehyde + phosphate + NADP(+) = 4-phospho-L-aspartate + NADPH + H(+) [RHEA:24284]
Step 3 of 4: 4-hydroxy-tetrahydrodipicolinate synthase (EC 4.3.3.7). Genes: dapA (E4K66_34795, A0A4Y9KTU8), dapA (E4K66_17275, A0A4Y9L3K4), dapA (E4K66_14610, A0A4Y9L6X3), dapA (E4K66_08585, A0A4Y9LFV9)
  L-aspartate 4-semialdehyde + pyruvate = (2S,4S)-4-hydroxy-2,3,4,5-tetrahydrodipicolinate + H2O + H(+) [RHEA:34171]
Step 4 of 4: 4-hydroxy-tetrahydrodipicolinate reductase (EC 1.17.1.8). Genes: dapB (E4K66_20755, A0A4Y9L5M4)
  (S)-2,3,4,5-tetrahydrodipicolinate + NADP(+) + H2O = (2S,4S)-4-hydroxy-2,3,4,5-tetrahydrodipicolinate + NADPH + H(+) [RHEA:35331]
  (S)-2,3,4,5-tetrahydrodipicolinate + NAD(+) + H2O = (2S,4S)-4-hydroxy-2,3,4,5-tetrahydrodipicolinate + NADH + H(+) [RHEA:35323]

Sub-pathway: LL-2,6-diaminopimelate from (S)-tetrahydrodipicolinate (succinylase route)
Step 1 of 3: 2,3,4,5-tetrahydropyridine-2,6-dicarboxylate N-succinyltransferase (EC 2.3.1.117). Genes: dapD (E4K66_10240, A0A4Y9L8U5)
  (S)-2,3,4,5-tetrahydrodipicolinate + succinyl-CoA + H2O = (S)-2-succinylamino-6-oxoheptanedioate + CoA [RHEA:17325]
Step 3 of 3: succinyl-diaminopimelate desuccinylase (EC 3.5.1.18). Genes: dapE (E4K66_10250, A0A4Y9LDY1)
  N-succinyl-(2S,6S)-2,6-diaminopimelate + H2O = (2S,6S)-2,6-diaminopimelate + succinate [RHEA:22608]

Sub-pathway: DL-2,6-diaminopimelate from LL-2,6-diaminopimelate
Step 1 of 1: diaminopimelate epimerase (EC 5.1.1.7). Genes: dapF (E4K66_35305, A0A4Y9KQP0)
  (2S,6S)-2,6-diaminopimelate = meso-2,6-diaminopimelate [RHEA:15393]

Sub-pathway: L-lysine from DL-2,6-diaminopimelate
Step 1 of 1: diaminopimelate decarboxylase (EC 4.1.1.20). Genes: lysA (E4K66_24915, A0A4Y9KXH1)
  meso-2,6-diaminopimelate + H(+) = L-lysine + CO2 [RHEA:15101]

Pathway: L-lysine biosynthesis via DAP pathway (amino-acid biosynthesis) in Bradyrhizobium frederickii.
